Ribosome - Acidithiobacillus ferridurans
KEGG pathway afj03010
Organism: Acidithiobacillus ferridurans (Prokaryotes > Bacteria > other Pseudomonadota > Acidithiobacillus)
The steps and any description are KEGG's general ones. This genome's genes are matched to them by orthology.
Class: Genetic Information Processing > Translation

## Genes
  AFERRID_r00030: 16S ribosomal RNA [K01977]
  AFERRID_r00040: 16S ribosomal RNA [K01977]
  AFERRID_r00020: 23S ribosomal RNA [K01980]
  AFERRID_r00050: 23S ribosomal RNA [K01980]
  AFERRID_r00010: 5S ribosomal RNA [K01985]
  AFERRID_r00060: 5S ribosomal RNA [K01985]
  AFERRID_21250: 30S ribosomal protein S1 [K02945]
  AFERRID_22670: 30S ribosomal protein S2 [K02967]
  AFERRID_10720: 30S ribosomal protein S3 [K02982]
  AFERRID_10540: 30S ribosomal protein S4 [K02986]
  AFERRID_10620: 30S ribosomal protein S5 [K02988]
  AFERRID_07760: 30S ribosomal protein S6 [K02990]
  AFERRID_10820: 30S ribosomal protein S7 [K02992]
  AFERRID_10650: 30S ribosomal protein S8 [K02994]
  AFERRID_10210: 30S ribosomal protein S9 [K02996]
  AFERRID_10790: 30S ribosomal protein S10 [K02946]
  AFERRID_10550: 30S ribosomal protein S11 [K02948]
  AFERRID_10830: 30S ribosomal protein S12 [K02950]
  AFERRID_10560: 30S ribosomal protein S13 [K02952]
  AFERRID_16320: 30S ribosomal protein S15 [K02956]
  AFERRID_08060: 30S ribosomal protein S16 [K02959]
  AFERRID_10690: 30S ribosomal protein S17 [K02961]
  AFERRID_07750: 30S ribosomal protein S18 [K02963]
  AFERRID_10740: 30S ribosomal protein S19 [K02965]
  AFERRID_03080: 30S ribosomal protein S20 [K02968]
  AFERRID_04100: 30S ribosomal protein S21 [K02970]
  AFERRID_10880: 50S ribosomal protein L1 [K02863]
  AFERRID_10750: 50S ribosomal protein L2 [K02886]
  AFERRID_10780: 50S ribosomal protein L3 [K02906]
  AFERRID_10770: 50S ribosomal protein L4 [K02926]
  AFERRID_10660: 50S ribosomal protein L5 [K02931]
  AFERRID_10640: 50S ribosomal protein L6 [K02933]
  AFERRID_07730: 50S ribosomal protein L9 [K02939]
  AFERRID_10870: 50S ribosomal protein L10 [K02864]
  AFERRID_10890: 50S ribosomal protein L11 [K02867]
  AFERRID_10860: 50S ribosomal protein L7/L12 [K02935]
  AFERRID_10220: 50S ribosomal protein L13 [K02871]
  AFERRID_10680: 50S ribosomal protein L14 [K02874]
  AFERRID_10600: 50S ribosomal protein L15 [K02876]
  AFERRID_10710: 50S ribosomal protein L16 [K02878]
  AFERRID_10520: 50S ribosomal protein L17 [K02879]
  AFERRID_10630: 50S ribosomal protein L18 [K02881]
  AFERRID_08030: 50S ribosomal protein L19 [K02884]
  AFERRID_05680: 50S ribosomal protein L20 [K02887]
  AFERRID_11200: 50S ribosomal protein L21 [K02888]
  AFERRID_10730: 50S ribosomal protein L22 [K02890]
  AFERRID_10760: 50S ribosomal protein L23 [K02892]
  AFERRID_10670: 50S ribosomal protein L24 [K02895]
  AFERRID_02750: 50S ribosomal protein L25 [K02897]
  AFERRID_11210: 50S ribosomal protein L27 [K02899]
  AFERRID_06310: 50S ribosomal protein L28 [K02902]
  AFERRID_10700: 50S ribosomal protein L29 [K02904]
  AFERRID_10610: 50S ribosomal protein L30 [K02907]
  AFERRID_18980: 50S ribosomal protein L31 [K02909]
  AFERRID_28720: 50S ribosomal protein L32 [K02911]
  AFERRID_06300: 50S ribosomal protein L33 [K02913]
  AFERRID_13870: 50S ribosomal protein L34 [K02914]
  AFERRID_05690: 50S ribosomal protein L35 [K02916]
